23S rRNA modification in Enterocloster bolteae ATCC BAA-613

Genome GCF_002234575.2 (Clostridia); 8 of 12 orthologous groups present.

- RlmH, 23S rRNA pseudoU1915 N3-methylase RlmH (COG1576; EC 2.1.1.177): CGC65_RS21050 (WP_002569698.1, 159 aa)
  pseudouridine(1915) in 23S rRNA + S-adenosyl-L-methionine = N(3)-methylpseudouridine(1915) in 23S rRNA + S-adenosyl-L-homocysteine + H(+)
- RlmK, 23S rRNA G2069 N7-methylase RlmK or C1962 C5-methylase RlmI (COG1092; EC 2.1.1.264): CGC65_RS21480 (WP_002569791.1, 410 aa), CGC65_RS26140 (WP_002566517.1, 286 aa)
  guanosine(2069) in 23S rRNA + S-adenosyl-L-methionine = N(2)-methylguanosine(2069) in 23S rRNA + S-adenosyl-L-homocysteine + H(+)
- RlmL, 23S rRNA G2445 N2-methylase RlmL (COG0116; EC 2.1.1.173): CGC65_RS04895 (WP_002568039.1, 387 aa)
  guanosine(2445) in 23S rRNA + S-adenosyl-L-methionine = N(2)-methylguanosine(2445) in 23S rRNA + S-adenosyl-L-homocysteine + H(+)
- RlmN, 23S rRNA A2503 and tRNA A37 adenine C2-methylase RlmN (COG0820; EC 2.1.1.192): CGC65_RS16755 (WP_002564530.1, 362 aa), CGC65_RS21855 (WP_004607971.1, 329 aa)
  (1) adenosine(2503) in 23S rRNA + 2 reduced [2Fe-2S]-[ferredoxin] + 2 S-adenosyl-L-methionine = 2-methyladenosine(2503) in 23S rRNA + 5'-deoxyadenosine + L-methionine + 2 oxidized [2Fe-2S]-[ferredoxin] + S-adenosyl-L-homocysteine. (2) adenosine(37) in tRNA + 2 reduced [2Fe-2S]-[ferredoxin] + 2 S-adenosyl-L-methionine = 2-methyladenosine(37) in tRNA + 5'-deoxyadenosine + L-methionine + 2 oxidized [2Fe-2S]-[ferredoxin] + S-adenosyl-L-homocysteine
- RlhA, 23S rRNA C2501 and tRNA U34 5'-hydroxylation protein RlhA/YrrN/YrrO (COG0826): CGC65_RS05465 (WP_002567933.1, 786 aa), CGC65_RS06190 (WP_002567790.1, 411 aa)
- RluA, 23S rRNA- or tRNA-specific pseudouridine synthase RluA (COG0564; EC 5.4.99.28;EC 5.4.99.29): CGC65_RS12230 (WP_002567162.1, 299 aa), CGC65_RS14235 (WP_002567555.1, 366 aa), CGC65_RS15225 (WP_002567718.1, 303 aa), CGC65_RS28350 (WP_002568900.1, 274 aa)
  uridine(32) in tRNA = pseudouridine(32) in tRNA; uridine(746) in 23S rRNA = pseudouridine(746) in 23S rRNA
- MrnC, 23S rRNA maturation mini-RNase III (COG1939; EC 3.1.26.-): CGC65_RS07110 (WP_002565294.1, 156 aa)
- YhaM, 23S rRNA maturation 3'-5' exoribonuclease YhaM (COG3481): CGC65_RS19215 (WP_002565015.1, 189 aa), CGC65_RS27900 (WP_002566864.1, 314 aa)
Not found in this genome: RlmE (COG0293), RlmF (COG3129), RlmJ (COG2961), RlmM (COG2933)
